Fatty acid beta-oxidation in Bacillus swezeyi

Class: Lipid metabolism. Proteins placed by automatic annotation (unreviewed entries).

Member: 3-hydroxyacyl-CoA dehydrogenase (EC 1.1.1.35). Genes: BW143_21245 (A0A1R1Q880)
  a (3S)-3-hydroxyacyl-CoA + NAD(+) = a 3-oxoacyl-CoA + NADH + H(+) [RHEA:22432]
